Clusters of the STRING functional association network
Organism: Nicotiana tabacum
Each line gives the genes, then the name.

LOC107763249, LOC107766866, LOC107770437, LOC107784240, LOC107789577, LOC107794178, LOC107797820, LOC107810892, LOC107815533, NLTP2_TOBAC -> Mixed, incl. Late embryogenesis abundant protein At5g17165-like, and Dehydrin
LOC107789577, LOC107797820, LOC107810892, LOC107815533, NLTP2_TOBAC -> Mixed, incl. Late embryogenesis abundant protein At5g17165-like, and Plant protein of unknown function
LOC107763249, LOC107766866, LOC107770437, LOC107784240, LOC107794178 -> Mixed, incl. Dehydrin, and Plant protein of unknown function
LOC107760129, LOC107763298, LOC107770944, LOC107797615, LOC107799474, LOC107800979, LOC107824585 -> Mixed, incl. mTERF, and Hydrophobic seed protein domain
LOC107775355, LOC107779694, LOC107780679, LOC107803901, LOC107820474 -> Mixed, incl. C3HC zinc finger-like , and Hydrophobic seed protein domain
LOC107784521, LOC107799779, LOC107803147, LOC107807775, LOC107819299, LOC107820537 -> Mixed, incl. IRK-interacting protein-like, and Non-specific lipid-transfer protein type 2
LOC107759361, LOC107761375, LOC107762270, LOC107763429, LOC107764047, LOC107764555, LOC107764559, LOC107765080, LOC107771886, LOC107772850, LOC107775856, LOC107776048, LOC107777275, LOC107779912, LOC107780606, LOC107783338, LOC107783402, LOC107784586, LOC107793529, LOC107799050, LOC107800958, LOC107809125, LOC107809291, LOC107812012, LOC107812667, LOC107815164, LOC107816078, LOC107816779, LOC107820757, LOC107820663, LOC107828153, LOC107828775, LOC107830144, LOC107830957 -> Mixed, incl. Protein of unknown function DUF761, plant, and CRIB domain-containing protein RIC2/4
LOC107761375, LOC107762270, LOC107763429, LOC107764559, LOC107765080, LOC107771886, LOC107779912, LOC107783338, LOC107783402, LOC107784586, LOC107799050, LOC107809125, LOC107809291, LOC107812667, LOC107815164, LOC107816078, LOC107816779, LOC107820757, LOC107820663, LOC107828153, LOC107830957 -> Mixed, incl. Protein of unknown function DUF761, plant, and Protein BIC
LOC107761375, LOC107762270, LOC107763429, LOC107765080, LOC107771886, LOC107779912, LOC107783338, LOC107783402, LOC107784586, LOC107799050, LOC107809125, LOC107812667, LOC107815164, LOC107816779, LOC107828153 -> Mostly uncharacterized, incl. Protein BIC, and IRK-interacting protein-like
LOC107762270, LOC107763429, LOC107771886, LOC107779912, LOC107799050, LOC107828153 -> Mixed, incl. Protein BIC, and Domain of unknown function DUF4408
LOC107761375, LOC107783338, LOC107812667, LOC107815164, LOC107816779 -> Mixed, incl. CRIB domain-containing protein RIC2/4, and Cotton fibre expressed protein
LOC107764559, LOC107809291, LOC107816078, LOC107820757, LOC107820663, LOC107830957 -> Mixed, incl. Phosphatidylserine binding, and Domain of unknown function DUF4408
LOC107764047, LOC107764555, LOC107772850, LOC107776048, LOC107777275, LOC107800958, LOC107828775 -> Mixed, incl. DREPP plasma membrane polypeptide, and Transmembrane protein At5g59350-like
LOC107760905, MBP2C, LOC107764656, LOC107768678, LOC107775600, LOC107790376, LOC107793070, LOC107803988, LOC107813534, LOC107813537, LOC107827837, LOC107829659 -> Mixed, incl. Negative regulation of unidimensional cell growth, and Host-virus interaction
LOC107760905, LOC107768678, LOC107775600, LOC107793070, LOC107829659 -> Mixed, incl. Protein of unknown function (DUF1195), and Heavy metal-associated isoprenylated plant protein 1/3/5/6
LOC107769429, LOC107773769, LOC107776950, LOC107777682, LOC107777845, LOC107780211, LOC107782953, LOC107783241, LOC107783957, LOC107785061, LOC107785313, LOC107789019, LOC107789542, LOC107790020, LOC107795528, LOC107796146, LOC107796997, LOC107797858, LOC107800625, LOC107803529, LOC107804343, LOC107805370, LOC107810072, LOC107812871, LOC107813816, LOC107815165, LOC107816457, LOC107817326, LOC107819658, LOC107820175, LOC107820195, LOC107822020, LOC107822168, LOC107823089, LOC107825294, LOC107825645, LOC107829348, LOC107829999, LOC107829907, p70 -> Mostly uncharacterized, incl. Protein of unknown function (DUF1666), and Protein of unknown function (DUF740)
LOC107769429, LOC107776950, LOC107782953, LOC107783241, LOC107783957, LOC107785061, LOC107785313, LOC107790020, LOC107795528, LOC107796146, LOC107796997, LOC107797858, LOC107803529, LOC107805370, LOC107810072, LOC107812871, LOC107816457, LOC107820175, LOC107820195, LOC107822168, LOC107825294, LOC107825645, LOC107829999, LOC107829907 -> Mostly uncharacterized, incl. Protein of unknown function (DUF1666), and Abscisic acid homeostasis
LOC107769429, LOC107776950, LOC107782953, LOC107783241, LOC107796146, LOC107803529, LOC107805370, LOC107810072, LOC107812871, LOC107816457, LOC107820175, LOC107820195, LOC107822168, LOC107825294 -> Mixed, incl. Protein of unknown function (DUF1666), and Protein of unknown function (DUF1195)
LOC107776950, LOC107796146, LOC107805370, LOC107812871, LOC107820195, LOC107822168 -> Mixed, incl. Protein of unknown function (DUF1195), and Protein of unknown function (DUF1666)
LOC107769429, LOC107782953, LOC107803529, LOC107810072, LOC107816457, LOC107820175, LOC107825294 -> Mixed, incl. Protein of unknown function (DUF740), and Protein of unknown function (DUF1666)
LOC107785313, LOC107790020, LOC107795528, LOC107796997, LOC107825645, LOC107829999, LOC107829907 -> Mixed, incl. Transcription factor IBH1-like, bHLH domain, and Transcription factor PRE
LOC107773769, LOC107777682, LOC107777845, LOC107780211, LOC107789019, LOC107789542, LOC107800625, LOC107804343, LOC107813816, LOC107815165, LOC107817326, LOC107819658, LOC107822020, LOC107823089, LOC107829348, p70 -> Mostly uncharacterized, incl. Regulation of nucleus size, and CRC domain-containing protein TSO1-like
LOC107777682, LOC107789019, LOC107800625, LOC107819658, LOC107822020, LOC107823089, LOC107829348 -> Mixed, incl. CRC domain-containing protein TSO1-like, and Protein of unknown function (DUF740)
LOC107773769, LOC107777845, LOC107780211, LOC107789542, LOC107804343, LOC107813816 -> Mixed, incl. Regulation of nucleus size, and Protein of unknown function DUF1191
LOC107761386, LOC107764799, LOC107767792, LOC107772247, LOC107774638, LOC107787696, LOC107788367, LOC107788508, LOC107791936, LOC107792122, LOC107797248, LOC107799181, LOC107799502, LOC107799500, LOC107801605, LOC107803404, LOC107815214, LOC107815767, LOC107819904, LOC107826348, LOC107827919 -> Mixed, incl. Wound-induced protein, and BURP domain
LOC107764799, LOC107767792, LOC107772247, LOC107787696, LOC107788508, LOC107791936, LOC107792122, LOC107797248, LOC107799181, LOC107799502, LOC107799500, LOC107803404, LOC107815214, LOC107819904, LOC107826348 -> Mixed, incl. Wound-induced protein, and BURP domain
LOC107764799, LOC107767792, LOC107787696, LOC107797248, LOC107799502, LOC107819904, LOC107826348 -> Mixed, incl. Wound-induced protein, and Hydrophobic seed protein domain
LOC107761386, LOC107774638, LOC107788367, LOC107801605, LOC107815767, LOC107827919 -> Mixed, incl. Wound-induced protein, and Hydrophobic seed protein domain
LOC107761388, LOC107762871, LOC107770123, LOC107776508, LOC107778623, LOC107782119, LOC107782841, LOC107790293, LOC107796510, LOC107812258, LOC107817575, LOC107824343, LOC107824697, LOC107826607, LOC107829501 -> Mixed, incl. Protein of unknown function wound-induced, and External side of plasma membrane
LOC107761388, LOC107782841, LOC107790293, LOC107812258, LOC107824697, LOC107829501 -> Mixed, incl. Wound-induced protein, and BURP domain
LOC107776508, LOC107782119, LOC107796510, LOC107817575, LOC107824343 -> Mixed, incl. External side of plasma membrane, and Protein of unknown function wound-induced
LOC107761924, LOC107793170, LOC107811274, LOC107819502, LOC107823385 -> Helix-loop-helix DNA-binding domain, and Lipid-binding
LOC107785921, LOC107798414, LOC107809215, LOC107815308, LOC107824626 -> Ribosome 60S biogenesis N-terminal, and Probable methyltransferase Trm3/TARBP1
LOC107762618, LOC107764332, LOC107767797, LOC107768937, LOC107777895, LOC107787211, LOC107787971, LOC107788369, LOC107798975, LOC107806414, LOC107811267, LOC107813535, LOC107814044, LOC107819212, LOC107819566, LOC107823298, LOC107823938, LOC107828704 -> Mostly uncharacterized, incl. Regulation of nucleus size, and FBD
LOC107762618, LOC107764332, LOC107767797, LOC107768937, LOC107787211, LOC107787971, LOC107788369, LOC107814044, LOC107819212, LOC107819566, LOC107823938, LOC107828704 -> Mostly uncharacterized, incl. Regulation of nucleus size, and FBD
LOC107768937, LOC107787971, LOC107788369, LOC107814044, LOC107819212 -> Mixed, incl. Nucleotide-activated protein kinase complex, and Plant protein of unknown function
LOC107762618, LOC107767797, LOC107787211, LOC107819566, LOC107823938 -> Mixed, incl. Regulation of nucleus size, and FBD
LOC107777895, LOC107798975, LOC107806414, LOC107813535, LOC107823298 -> Mixed, incl. Protein glutamine dumper, and Cotton fibre expressed protein
LOC107759960, LOC107762272, LOC107763931, LOC107765300, LOC107765785, LOC107775784, LOC107779356, LOC107779734, LOC107780943, LOC107783814, LOC107784772, LOC107791041, LOC107792100, LOC107792342, LOC107799120, LOC107804754, LOC107809156, LOC107809290, LOC107809539, LOC107811010, LOC107811150, LOC107811522, LOC107812779, LOC107813503, LOC107814496, LOC107817269, LOC107822527, LOC107828047, LOC107829379, LOC107831449, LOC107831885, LOC107831884 -> Mostly uncharacterized, incl. Protein PLASTID REDOX INSENSITIVE 2, and Protein of unknown function (DUF1195)
LOC107759960, LOC107762272, LOC107763931, LOC107765300, LOC107775784, LOC107779356, LOC107779734, LOC107792100, LOC107792342, LOC107809156, LOC107809290, LOC107809539, LOC107811010, LOC107829379, LOC107831885, LOC107831884 -> Mostly uncharacterized, incl. Protein of unknown function (DUF1195), and Transmembrane protein At4g13530-like
